A KEGG organism pathway
Organism: Aspergillus luchuensis (Eukaryotes > Fungi > Ascomycetes > Eurotiomycetes)
Projected from a reference pathway through KEGG orthologs, so not all of it need apply to this organism.

Reaction sequence 1:
1) Acetyl-CoA + Oxaloacetate <=> Citrate. Citrate + CoA <=> Acetyl-CoA + H2O + Oxaloacetate (R00351, EC 2.3.3.1, 2.3.3.5). Catalysed by citrate synthase: AKAW2_21034S, AKAW2_40401S, CIT1 (AKAW2_40664A), AKAW2_52041S, AKAW2_60503A.
2) Citrate <=> cis-Aconitate. Citrate <=> cis-Aconitate + H2O (R01325, EC 4.2.1.3). Catalysed by aconitate hydratase: ACO1_2 (AKAW2_51847A), AKAW2_70480A.
3) cis-Aconitate <=> Isocitrate. Isocitrate <=> cis-Aconitate + H2O (R01900, EC 4.2.1.3). Catalysed by aconitate hydratase: ACO1_2, AKAW2_70480A.
4) Isocitrate => Glyoxylate. Isocitrate <=> Succinate + Glyoxylate (R00479, EC 4.1.3.1). Catalysed by isocitrate/methylisocitrate lyase: ICL1 (AKAW2_20981A), AKAW2_61126A.
5) Acetyl-CoA + Glyoxylate <=> (S)-Malate. (S)-Malate + CoA <=> Acetyl-CoA + H2O + Glyoxylate (R00472, EC 2.3.3.9). Catalysed by malate synthase: AKAW2_60511A.
6) (S)-Malate <=> Oxaloacetate. (S)-Malate + NAD+ <=> Oxaloacetate + NADH + H+ (R00342, EC 1.1.1.37). Catalysed by malate dehydrogenase: MDH1 (AKAW2_11939S), AKAW2_60679S, AKAW2_80643A.

Reaction sequence 2 (genes listed for only part of it):
1) D-Ribulose 1,5-bisphosphate => 2-Phosphoglycolate + 3-Phospho-D-glycerate. Reaction R03140. No gene is listed for this step.
2) 2-Phosphoglycolate => Glycolate. 2-Phosphoglycolate + H2O <=> Glycolate + Orthophosphate (R01334, EC 3.1.3.18). Catalysed by phosphoglycolate phosphatase: AKAW2_52062A.
3) Glycolate + Oxygen <=> Glyoxylate + Hydrogen peroxide (R00475, EC 1.1.3.15). Catalysed by (S)-2-hydroxy-acid oxidase: AKAW2_10198S, AKAW2_12049A, AKAW2_30132S, AKAW2_61321A.
4) Hydrogen peroxide => Oxygen. 2 Hydrogen peroxide <=> Oxygen + 2 H2O (R00009, EC 1.11.1.6). Catalysed by catalase: AKAW2_20348A, AKAW2_20371A, CTA1 (AKAW2_21387S), AKAW2_40364A, CAT1 (AKAW2_40761A), AKAW2_41326A, AKAW2_50937A, AKAW2_51713A, AKAW2_61382S.
5) From the product of step 3: Glyoxylate + L-Glutamate => 2-Oxoglutarate + Glycine. Glycine + 2-Oxoglutarate <=> Glyoxylate + L-Glutamate (R00372, EC 2.6.1.44). Catalysed by alanine-glyoxylate transaminase / serine-glyoxylate transaminase / serine-pyruvate transaminase: AKAW2_30882S.
- Alternative to step 5: Glyoxylate => Glycine. L-Alanine + Glyoxylate <=> Pyruvate + Glycine (R00369, EC 2.6.1.44). Catalysed by alanine-glyoxylate transaminase / serine-glyoxylate transaminase / serine-pyruvate transaminase: AKAW2_30882S.
6) Glycine => L-Serine. 5,10-Methylenetetrahydrofolate + Glycine + H2O <=> Tetrahydrofolate + L-Serine (R00945, EC 2.1.2.1). Catalysed by glycine hydroxymethyltransferase: SHM1 (AKAW2_60736S), SHM2 (AKAW2_70258A).
7) L-Serine + Glyoxylate <=> Hydroxypyruvate + Glycine (R00588, EC 2.6.1.45). Catalysed by alanine-glyoxylate transaminase / serine-glyoxylate transaminase / serine-pyruvate transaminase: AKAW2_30882S.
8) Hydroxypyruvate => D-Glycerate. D-Glycerate + NAD+ <=> Hydroxypyruvate + NADH + H+ (R01388, EC 1.1.1.26). Catalysed by glyoxylate reductase: AKAW2_20781A, AKAW2_40429A, AKAW2_80645A.
9) D-Glycerate => 3-Phospho-D-glycerate. ATP + D-Glycerate <=> ADP + 3-Phospho-D-glycerate (R01514, EC 2.7.1.31). Catalysed by D-glycerate 3-kinase: AKAW2_40790S, AKAW2_61031A.
10) From the product of step 7: Glycine => Ammonia. Glycine + Tetrahydrofolate + NAD+ <=> 5,10-Methylenetetrahydrofolate + Ammonia + CO2 + NADH + H+ (R01221, EC 1.4.1.27). Catalysed by glycine cleavage system P protein (glycine dehydrogenase): GCV2 (AKAW2_40805A); dihydrolipoyl dehydrogenase: LPD1 (AKAW2_11561S); glycine cleavage system T protein (aminomethyltransferase): GCV1 (AKAW2_30708S); glycine cleavage system H protein: GCV3 (AKAW2_30606A).

Further reactions:
- Acetyl-CoA => Acetoacetyl-CoA. 2 Acetyl-CoA <=> CoA + Acetoacetyl-CoA (R00238, EC 2.3.1.9). Catalysed by acetyl-CoA C-acetyltransferase: AKAW2_50735S, ERG10 (AKAW2_70734A).
- Formate <=> CO2. Formate + NAD+ <=> H+ + CO2 + NADH (R00519, EC 1.17.1.9). Catalysed by formate dehydrogenase: FDH1_1 (AKAW2_60643S).
- Oxalate => Oxalyl-CoA. ATP + Oxalate + CoA <=> AMP + Diphosphate + Oxalyl-CoA (R01558, EC 6.2.1.8). Catalysed by oxalate---CoA ligase: AKAW2_51168S.
- Glycolate <=> Glyoxylate. Glycolate + NAD+ <=> Glyoxylate + NADH + H+ (R00717, EC 1.1.1.26). Catalysed by glyoxylate reductase: AKAW2_20781A, AKAW2_40429A, AKAW2_80645A.
- L-Glutamate => L-Glutamine. ATP + L-Glutamate + Ammonia <=> ADP + Orthophosphate + L-Glutamine (R00253, EC 6.3.1.2). Catalysed by glutamine synthetase: GLN1 (AKAW2_20931A), AKAW2_40841A, AKAW2_60512A.
- Acetate => Acetyl-CoA. ATP + Acetate + CoA <=> AMP + Diphosphate + Acetyl-CoA (R00235, EC 6.2.1.1). Catalysed by acetyl-CoA synthetase: ACS1 (AKAW2_51533S).
- 4-Hydroxy-2-oxoglutarate <=> Pyruvate + Glyoxylate (R00470, EC 4.1.3.16). Catalysed by 4-hydroxy-2-oxoglutarate aldolase: AKAW2_50024S, AKAW2_70609S, AKAW2_71046S.
- N-Formylderivatives => Formate. Formamide + H2O <=> Formate + Ammonia (R00524, EC 3.5.1.49). Catalysed by formamidase: AKAW2_11654A.
- N-Formylderivatives => Formate. 10-Formyltetrahydrofolate + H2O <=> Formate + Tetrahydrofolate (R00944, EC 3.5.1.10). Catalysed by formyltetrahydrofolate deformylase: AKAW2_10449S.

Compounds on the reference map, across all species:
Oxygen; CO2; Ammonia; Pyruvate; Acetyl-CoA; L-Glutamate; 2-Oxoglutarate; Hydrogen peroxide; Acetate; Oxaloacetate; Glycine; Succinate; Glyoxylate; L-Aspartate; Formate; L-Glutamine; L-Serine; Succinyl-CoA; Propanoyl-CoA; Glycerone phosphate; Butanoyl-CoA; (S)-Malate; Citrate; Glycolate; Hydroxypyruvate; 3-Phospho-D-glycerate; Oxalate; D-Glycerate; Glycolaldehyde; Isocitrate; Oxalyl-CoA; Acetoacetyl-CoA; cis-Aconitate; meso-Tartaric acid; 2-Phospho-D-glycerate; (S)-Methylmalonyl-CoA; Formyl-CoA; Crotonoyl-CoA; Pentanoyl-CoA; (R,R)-Tartaric acid; Dihydroxyfumarate; 2-Phosphoglycolate; 4-Hydroxy-2-oxoglutarate; 2-Hydroxy-3-oxopropanoate; D-Ribulose 1,5-bisphosphate; (R)-Methylmalonyl-CoA; Ethylene glycol; Mesaconate; 3-Ethylmalate; 3-Oxalomalate; 3-Propylmalate; Formyl phosphate; 2-Hydroxy-3-oxoadipate; 2-Hydroxy-3-oxosuccinate; trans-2,3-Epoxysuccinate; (R)-3-Hydroxybutanoyl-CoA; L-threo-3-Methylaspartate; L-Malyl-CoA; Iminoaspartate; L-erythro-3-Methylmalyl-CoA; 2-Methylfumaryl-CoA; N-Formylderivatives; (2S)-Ethylmalonyl-CoA; (2S)-Methylsuccinyl-CoA; D-erythro-3-Hydroxyaspartate; (2R)-Ethylmalonyl-CoA; D-Ribulose 1-phosphate

This pathway is Glyoxylate and dicarboxylate metabolism - Aspergillus luchuensis.
KEGG pathway aluc00630
Class: Metabolism > Carbohydrate metabolism

Modules complete in this genome:
- Glyoxylate cycle (M00012)
- Glycine cleavage system (M00621)

Related pathways:
- Glycolysis / Gluconeogenesis; Citrate cycle (TCA cycle); Pentose phosphate pathway; Ascorbate and aldarate metabolism; Fatty acid degradation; Purine metabolism; Alanine, aspartate and glutamate metabolism; Glycine, serine and threonine metabolism; Cysteine and methionine metabolism; Pyruvate metabolism; Carbon fixation by Calvin cycle; Vitamin B6 metabolism; Nitrogen metabolism
